Folate Metabolism in Dysgonomonas macrotermitis DSM 27370
Subsystem of EMBL GEMs Dysgonomonas macrotermitis DSM 27370, a genome-scale metabolic model of Dysgonomonas macrotermitis DSM 27370. It holds 11 reactions and 10 genes.
The model file names no subsystems; reactions are grouped by the subsystem or pathway that their identifiers have in BiGG, VMH, KEGG or MetaCyc, so a group may be only a fragment of its pathway.

1. Alkaline phosphatase  Dihydroneopterin, EC 3.1.3.1
   2-Amino-4-hydroxy-6-(erythro-1,2,3-trihydroxypropyl)dihydropteridine triphosphate + 3 H2O => Dihydroneopterin + 2 H+ + 3 Phosphate  (cytosol)
   Genes: WP_062175857.1

2. Dihydrofolate reductase
   7,8-Dihydrofolate + NADP+ <=> NADPH + Folate  (cytosol)
   Genes: WP_062176147.1

3. Glycolaldehyde dehydrogenase, EC 1.2.1.21
   Glycolaldehyde + H2O + NAD+ => Glycolate + 2 H+ + NADH  (cytosol)
   Genes: WP_062181267.1

4. 2-amino-4-hydroxy-6-hydroxymethyldihydropteridine diphosphokinase
   ATP + 2 Amino 4 hydroxy 6 hydroxymethyl 7 8 dihydropteridine => AMP + H+ + 2 Amino 4 hydroxy 6 hydroxymethyl 7 8 dihydropteridine diphosphate  (cytosol)
   Genes: WP_062183124.1

5. Dihydropteroate synthase, EC 2.5.1.15
   4-Aminobenzoate + 2 Amino 4 hydroxy 6 hydroxymethyl 7 8 dihydropteridine diphosphate => Dihydropteroate + Diphosphate  (cytosol)
   Genes: WP_062181251.1

6. Methylenetetrahydrofolate dehydrogenase (NADP), EC 1.5.1.5
   5,10-Methylenetetrahydrofolate + NADP+ <=> 5,10-Methenyltetrahydrofolate + NADPH  (cytosol)
   Genes: WP_062180700.1

7. Methenyltetrahydrofolate cyclohydrolase, EC 3.5.4.9
   H2O + 5,10-Methenyltetrahydrofolate <=> 10-Formyltetrahydrofolate + H+  (cytosol)
   Genes: WP_062180700.1 or WP_062184547.1

8. Formyltetrahydrofolate deformylase, EC 3.5.1.10
   10-Formyltetrahydrofolate + H2O => Formate + H+ + 5,6,7,8-Tetrahydrofolate  (cytosol)
   Genes: WP_087880271.1

9. Formate-tetrahydrofolate ligase, EC 6.3.4.3
   ATP + Formate + 5,6,7,8-Tetrahydrofolate => 10-Formyltetrahydrofolate + ADP + Phosphate  (cytosol)
   Genes: WP_062180700.1 or WP_062184547.1

10. Tetrahydrofolate aminomethyltransferase, EC 2.1.2.10
   H2O + 5,10-Methenyltetrahydrofolate => 5-Formyltetrahydrofolate + H+  (cytosol)
   Genes: WP_062181317.1

11. 5 formethyltetrahydrofolate cyclo ligase, EC 6.3.3.2
   5-Formyltetrahydrofolate + ATP => ADP + 5,10-Methenyltetrahydrofolate + Phosphate  (cytosol)
   Genes: WP_062184499.1